Galactose metabolism - Natrinema pallidum
KEGG pathway npl00052
Organism: Natrinema pallidum (Prokaryotes > Archaea > Methanobacteriota > Natrinema)
Projected from a reference pathway through KEGG orthologs, so not all of it need apply to this organism.
Class: Metabolism > Carbohydrate metabolism

[Reactions]
* UDP-alpha-D-galactose <=> UDP-glucose. UDP-glucose <=> UDP-alpha-D-galactose (R00291, EC 5.1.3.2). Catalysed by UDP-glucose 4-epimerase: FGF80_06870, FGF80_04795, FGF80_04270, FGF80_17610, FGF80_03830.
* D-Galactonate => 2-Dehydro-3-deoxy-D-galactonate. D-Galactonate <=> 2-Dehydro-3-deoxy-D-galactonate + H2O (R03033, EC 4.2.1.140, 4.2.1.6). Catalysed by galactonate dehydratase: dgoD (FGF80_09140); gluconate/galactonate dehydratase: FGF80_03725.
* alpha-D-Glucose <=> alpha-D-Glucose 6-phosphate. ATP + alpha-D-Glucose <=> ADP + alpha-D-Glucose 6-phosphate (R01786, EC 2.7.1.2). Catalysed by glucokinase: FGF80_07370.
* D-Glucose 1-phosphate <=> alpha-D-Glucose 6-phosphate (R00959, EC 5.4.2.2). Catalysed by phosphomannomutase / phosphoglucomutase: glmM (FGF80_00395).
